A KEGG organism pathway
Organism: Jatrophihabitans telluris (Prokaryotes > Bacteria > Actinomycetota > Jatrophihabitans)
The steps and any description are KEGG's general ones. This genome's genes are matched to them by orthology.
Only part of this genome's gene assignments is listed here.

Genes:
- ligA (M6D93_07970): DNA ligase (NAD+) [K01972; EC 6.5.1.2]
- polA (M6D93_12595): DNA polymerase I [K02335; EC 2.7.7.7]
- M6D93_02785: A/G-specific adenine glycosylase [K03575; EC 3.2.2.31]
- M6D93_01030: hypothetical protein [K10563; EC 3.2.2.23, 4.2.99.18]
- mutM (M6D93_08200): bifunctional DNA-formamidopyrimidine glycosylase/DNA-(apurinic or apyrimidinic site) lyase [K10563; EC 3.2.2.23, 4.2.99.18]
- M6D93_10640: hypothetical protein [K10563; EC 3.2.2.23, 4.2.99.18]
- nth (M6D93_17985): endonuclease III [K10773; EC 3.2.2.-, 4.2.99.18]

Name of this pathway: Base excision repair - Jatrophihabitans telluris
KEGG pathway jtl03410
Class: Genetic Information Processing > Replication and repair

Base excision repair (BER) is the predominant DNA damage repair pathway for the processing of small base lesions, derived from oxidation and alkylation damages. BER is normally defined as DNA repair initiated by lesion-specific DNA glycosylases and completed by either of the two sub-pathways: short-patch BER where only one nucleotide is replaced and long-patch BER where 2-13 nucleotides are replaced. Each sub-pathway of BER relies on the formation of protein complexes that assemble at the site of the DNA lesion and facilitate repair in a coordinated fashion. This process of complex formation appears to provide an increase in specificity and efficiency to the BER pathway, thereby facilitating the maintenance of genome integrity by preventing the accumulation of highly toxic repair intermediates.
